One subsystem of Gut microbiome atlas model msp_1992, a genome-scale metabolic model of unclassified Bacteroides (metagenomic species pangenome msp_1992): 4 reactions.
The model file names no subsystems; reactions are grouped by the subsystem or pathway that their identifiers have in BiGG, VMH, KEGG or MetaCyc, so a group may be only a fragment of its pathway.

1. glutathione hydralase (periplasmic), EC 2.3.2.2, 3.4.11.4
   H2O + GSH <=> L-Glutamate + Cys-Gly  (cytosol)

2. membrane alanyl aminopeptidase, EC 3.4.11.2, 3.4.11.1, 3.4.11.23, 3.4.13.3
   H2O + Cys-Gly <=> Glycine + L-Cysteine  (cytosol)

3. 2'-deoxyribonucleoside-diphosphate:tryparedoxin-disulfide, EC 1.17.4.1
   H2O + 2'-Deoxyribonucleoside diphosphate + Tryparedoxin disulfide => 2 H+ + Ribonucleoside diphosphate + Tryparedoxin  (cytosol)

4. 2'-deoxyribonucleoside-diphosphate:trypanothione-disulfide, EC 1.17.4.1
   TSH + Ribonucleoside diphosphate => H2O + TSST + 2'-Deoxyribonucleoside diphosphate  (cytosol)

Subsystem: Glutathione metabolism